1,4-dihydroxy-2-naphthoate biosynthesis in Algorimicrobium echini

Class: Quinol/quinone metabolism. Proteins placed by automatic annotation (unreviewed entries).

Sub-pathway: 1,4-dihydroxy-2-naphthoate from chorismate
Step 2 of 7: 2-succinyl-5-enolpyruvyl-6-hydroxy-3-cyclohexene-1-carboxylic-acid synthase (EC 2.2.1.9). Genes: menD (SAMN04487989_102174, A0A1I5ANY4)
  isochorismate + 2-oxoglutarate + H(+) = 5-enolpyruvoyl-6-hydroxy-2-succinyl-cyclohex-3-ene-1-carboxylate + CO2 [RHEA:25593]
Step 6 of 7: 1,4-dihydroxy-2-naphthoyl-CoA synthase (EC 4.1.3.36). Genes: menB (SAMN04487989_102178, A0A1I5ANN2)
  2-succinylbenzoyl-CoA + H(+) = 1,4-dihydroxy-2-naphthoyl-CoA + H2O [RHEA:26562]
